Fatty acid degradation - Thermococcus guaymasensis
KEGG pathway tgy00071
Organism: Thermococcus guaymasensis (Prokaryotes > Archaea > Methanobacteriota > Thermococcus)
The steps and any description are KEGG's general ones. This genome's genes are matched to them by orthology.
Class: Metabolism > Lipid metabolism

Reactions:
3-Oxohexanoyl-CoA <=> Butanoyl-CoA + Acetyl-CoA. Acetyl-CoA + Butanoyl-CoA <=> CoA + 3-Oxohexanoyl-CoA (R01177, EC 2.3.1.9). Catalysed by acetyl-CoA C-acetyltransferase: X802_06240.
Acetoacetyl-CoA <=> Acetyl-CoA. 2 Acetyl-CoA <=> CoA + Acetoacetyl-CoA (R00238, EC 2.3.1.9). Catalysed by acetyl-CoA C-acetyltransferase: X802_06240.
